# Protein biosynthesis > organelle machinery > plastidial ribosome > small ribosomal subunit proteome > component psRPS19

Organism: Triticum aestivum
Source: MapMan bin assignment (PLAZA 5.0)

Genes assigned to this bin (3):
- TraesCS4A03G0391200
- TraesCS4B03G0425500
- TraesCS6A03G0491500

Identifier: 17.7.2.2.19
Parent bin: Protein biosynthesis > organelle machinery > plastidial ribosome > small ribosomal subunit proteome
